L-valine biosynthesis in Nitrosococcus wardiae

Class: Amino-acid biosynthesis. Proteins placed by automatic annotation (unreviewed entries).

Sub-pathway: L-valine from pyruvate
Step 1 of 4: acetolactate synthase (EC 2.2.1.6). Genes: E3U44_01010 (A0A4P7BTM4), ilvN (E3U44_01005, A0A4P7BVC2)
  2 pyruvate + H(+) = (2S)-2-acetolactate + CO2 [RHEA:25249]
Step 2 of 4: ketol-acid reductoisomerase (NADP(+)) (EC 1.1.1.86); ketol-acid reductoisomerase [NAD(P)(+)] (EC 1.1.1.383). Genes: ilvC (E3U44_01000, A0A4P7BXW5)
  (2R)-2,3-dihydroxy-3-methylbutanoate + NADP(+) = (2S)-2-acetolactate + NADPH + H(+) [RHEA:22068]
  (2R,3R)-2,3-dihydroxy-3-methylpentanoate + NADP(+) = (S)-2-ethyl-2-hydroxy-3-oxobutanoate + NADPH + H(+) [RHEA:13493]
Step 3 of 4: dihydroxy-acid dehydratase (EC 4.2.1.9). Genes: ilvD (E3U44_07975, A0A4P7BWV8)
  (2R)-2,3-dihydroxy-3-methylbutanoate = 3-methyl-2-oxobutanoate + H2O [RHEA:24809]
  (2R,3R)-2,3-dihydroxy-3-methylpentanoate = (S)-3-methyl-2-oxopentanoate + H2O [RHEA:27694]
Step 4 of 4: branched-chain-amino-acid transaminase (EC 2.6.1.42). Genes: ilvE (E3U44_05260, A0A4P7BZV9)
  L-valine + 2-oxoglutarate = 3-methyl-2-oxobutanoate + L-glutamate [RHEA:24813]
  L-isoleucine + 2-oxoglutarate = (S)-3-methyl-2-oxopentanoate + L-glutamate [RHEA:24801]
  L-leucine + 2-oxoglutarate = 4-methyl-2-oxopentanoate + L-glutamate [RHEA:18321]
